Organism: Schizosaccharomyces pombe

Inferred computationally, by protein orthology, from the curated human pathway; names of forms and residue numbers follow that pathway's proteins.

Steps:

Reaction 1: cAMP dissociates PKA, promoting GLI processing
Reaction: 4 cAMP [cytosol] + PKA tetramer [ciliary base] → 2 PRKACA (pka1) [ciliary base] + 2 PKA regulatory subunits:cAMP [ciliary base]
Where:
  cAMP = 3',5'-cyclic AMP(1-)
  PKA tetramer = complex of 2 PRKACA (pka1), 2 PKA regulatory subunits
  PKA regulatory subunits = any of PRKAR2A (cgs1), PRKAR2B (cgs1)
  PKA regulatory subunits:cAMP = complex of 2 cAMP, PKA regulatory subunits
References, PMID: 24845016, 20889716, 23209152, 23332756

Participating genes (2): cgs1, pka1

These steps make up the pathway: Hedgehog 'off' state
Reactome R-SPO-5610787

Part of: Signaling by Hedgehog

References, PMID: 21502959, 21801010, 20395968, 23719536